One subsystem of EMBL GEMs Planomicrobium okeanokoites Marseille P2029, a genome-scale metabolic model of Planomicrobium okeanokoites Marseille P2029: 5 reactions and 1 gene.
The model file names no subsystems; reactions are grouped by the subsystem or pathway that their identifiers have in BiGG, VMH, KEGG or MetaCyc, so a group may be only a fragment of its pathway.

- Ubiquinol-8 [cytosol] + Nitrate [periplasm] → Ubiquinone-8 [cytosol] + H2O [periplasm] + Nitrite [periplasm]. Nitrate reductase (Ubiquinol-8), no gene assigned.
- 3 Ubiquinol-8 [cytosol] + 2 H+ [periplasm] + Nitrite [periplasm] → 3 Ubiquinone-8 [cytosol] + 2 H2O [periplasm] + Ammonium [periplasm]. Nitrite Reductase (Ubiquinole-8, periplasm), no gene assigned.
- 3 Menaquinol 8 [cytosol] + 2 H+ [periplasm] + Nitrite [periplasm] → 3 Menaquinone 8 [cytosol] + 2 H2O [periplasm] + Ammonium [periplasm]. Nitrite Reductase (Menaquinole-8, periplasm), no gene assigned.
- NADH + 2 Nitric oxide + 2 O2 → H+ + NAD+ + 2 Nitrate in the cytosol. Nitric oxide dioxygenase (EC 1.14.12.17), encoded by WP_084244033.1.
- NADPH + 2 Nitric oxide + 2 O2 → H+ + NADP+ + 2 Nitrate in the cytosol. Nitric oxide dioxygenase (EC 1.14.12.17), encoded by WP_084244033.1.

Subsystem: Nitrogen metabolism